One subsystem of ecHepG2_batch (ecModels, ecHepG2), a genome-scale metabolic model of Homo sapiens: 44 reactions and 16 genes.

reaction | equation | compartment | EC | gene rule | PMID
HMR_0731 | ceramide pool [cytosol] → ceramide pool [Golgi apparatus] | several | - | - | -
HMR_7201 | Xyl-L-Ser [endoplasmic reticulum] → Xyl-L-Ser [Golgi apparatus] | several | - | - | -
HMR_7743 | GDP [cytosol] + H+ [cytosol] → GDP [Golgi apparatus] + H+ [Golgi apparatus] | several | - | KPNA6 or XPO7 or XPO6 | -
(reversible) | GDP [Golgi apparatus] + H+ [Golgi apparatus] → GDP [cytosol] + H+ [cytosol] | several | - | KPNA6 or XPO7 or XPO6 | -
HMR_0734 | PC-LD pool [cytosol] → PC-LD pool [Golgi apparatus] | several | - | - | -
(reversible) | PC-LD pool [Golgi apparatus] → PC-LD pool [cytosol] | several | - | - | -
HMR_0918 | UDP-galactose [cytosol] + UMP [Golgi apparatus] → UDP-galactose [Golgi apparatus] + UMP [cytosol] | several | - | SLC35A3 or SLC35D2 or SLC35B4 | -
(reversible) | UDP-galactose [Golgi apparatus] + UMP [cytosol] → UDP-galactose [cytosol] + UMP [Golgi apparatus] | several | - | SLC35A3 or SLC35D2 or SLC35B4 | -
HMR_4125 | UDP-xylose [cytosol] + UMP [Golgi apparatus] → UDP-xylose [Golgi apparatus] + UMP [cytosol] | several | - | SLC35B4 | -
(reversible) | UDP-xylose [Golgi apparatus] + UMP [cytosol] → UDP-xylose [cytosol] + UMP [Golgi apparatus] | several | - | SLC35B4 | -
HMR_7204 | UDP-glucuronate [cytosol] + UMP [Golgi apparatus] → UDP-glucuronate [Golgi apparatus] + UMP [cytosol] | several | - | - | -
(reversible) | UDP-glucuronate [Golgi apparatus] + UMP [cytosol] → UDP-glucuronate [cytosol] + UMP [Golgi apparatus] | several | - | - | -
HMR_7433 | UDP-N-acetyl-D-galactosamine [cytosol] + UMP [Golgi apparatus] → UDP-N-acetyl-D-galactosamine [Golgi apparatus] + UMP [cytosol] | several | - | SLC35A2 | -
(reversible) | UDP-N-acetyl-D-galactosamine [Golgi apparatus] + UMP [cytosol] → UDP-N-acetyl-D-galactosamine [cytosol] + UMP [Golgi apparatus] | several | - | SLC35A2 | -
HMR_7434 | UDP-N-acetylglucosamine [cytosol] + UMP [Golgi apparatus] → UDP-N-acetylglucosamine [Golgi apparatus] + UMP [cytosol] | several | - | SLC35D2 | -
(reversible) | UDP-N-acetylglucosamine [Golgi apparatus] + UMP [cytosol] → UDP-N-acetylglucosamine [cytosol] + UMP [Golgi apparatus] | several | - | SLC35D2 | -
HMR_7435 | UDP-N-acetylglucosamine [cytosol] → UDP-N-acetylglucosamine [Golgi apparatus] | several | - | - | -
HMR 1916 | cholesterol [cytosol] → cholesterol [Golgi apparatus] | several | - | HDLBP or NPC1 | -
HMR_8661 | ATP [cytosol] + cholesterol [Golgi apparatus] + H2O [cytosol] → ADP [cytosol] + cholesterol [cytosol] + Pi [cytosol] | several | - | ABCA1 | -
(reversible) | cholesterol [Golgi apparatus] → cholesterol [cytosol] | several | - | HDLBP or NPC1 | -
HMR_7675 | glucose [cytosol] → glucose [Golgi apparatus] | several | - | SLC2A1 | -
(reversible) | glucose [Golgi apparatus] → glucose [cytosol] | several | - | SLC2A1 | -
HMR_7693 | CMP [Golgi apparatus] + CMP-N-acetylneuraminate [cytosol] → CMP [cytosol] + CMP-N-acetylneuraminate [Golgi apparatus] | several | - | SLC35A1 | -
(reversible) | CMP [cytosol] + CMP-N-acetylneuraminate [Golgi apparatus] → CMP [Golgi apparatus] + CMP-N-acetylneuraminate [cytosol] | several | - | SLC35A1 | -
HMR_7733 | GDP-L-fucose [cytosol] + GMP [Golgi apparatus] → GDP-L-fucose [Golgi apparatus] + GMP [cytosol] | several | - | SLC35C1 | -
(reversible) | GDP-L-fucose [Golgi apparatus] + GMP [cytosol] → GDP-L-fucose [cytosol] + GMP [Golgi apparatus] | several | - | SLC35C1 | -
HMR_7740 | PAPS [cytosol] → PAPS [Golgi apparatus] | several | - | SLC35B2 | -
(reversible) | PAPS [Golgi apparatus] → PAPS [cytosol] | several | - | SLC35B2 | -
HMR 8084 | cGMP [cytosol] → cGMP [Golgi apparatus] | several | - | - | -
(reversible) | cGMP [Golgi apparatus] → cGMP [cytosol] | several | - | - | -
HMR 8086 | cAMP [cytosol] → cAMP [Golgi apparatus] | several | - | - | -
(reversible) | cAMP [Golgi apparatus] → cAMP [cytosol] | several | - | - | -
HMR_8146 | glucosylceramide pool [cytosol] → glucosylceramide pool [Golgi apparatus] | several | - | CERT1 | -
(reversible) | glucosylceramide pool [Golgi apparatus] → glucosylceramide pool [cytosol] | several | - | CERT1 | -
HMR_8193 | N-acetylgalactosamine [cytosol] → N-acetylgalactosamine [Golgi apparatus] | several | - | - | -
(reversible) | N-acetylgalactosamine [Golgi apparatus] → N-acetylgalactosamine [cytosol] | several | - | - | -
HMR_8199 | alpha-GalNAc-globoside [cytosol] → alpha-GalNAc-globoside [Golgi apparatus] | several | - | - | -
(reversible) | alpha-GalNAc-globoside [Golgi apparatus] → alpha-GalNAc-globoside [cytosol] | several | - | - | -
HMR_8205 | D-galactosyl-N-acylsphingosine [cytosol] → D-galactosyl-N-acylsphingosine [Golgi apparatus] | several | - | - | -
(reversible) | D-galactosyl-N-acylsphingosine [Golgi apparatus] → D-galactosyl-N-acylsphingosine [cytosol] | several | - | - | -
HMR_8207 | sulfatide galactocerebroside [cytosol] → sulfatide galactocerebroside [Golgi apparatus] | several | - | - | -
(reversible) | sulfatide galactocerebroside [Golgi apparatus] → sulfatide galactocerebroside [cytosol] | several | - | - | -
HMR_8496 | acetate [cytosol] → acetate [Golgi apparatus] | several | - | SLC16A13 | -
(reversible) | acetate [Golgi apparatus] → acetate [cytosol] | several | - | SLC16A13 | -

Subsystem: Transport, Golgi apparatus